superpathway of pyrimidine ribonucleosides salvage

Organism: Brassica oleracea var. capitata
Source: Boleracea_capitataCyc enzyme list, placed on PMN pathways by enzyme name (computationally predicted pathway/genome database)

Reactions in order:
[pyrimidine ribonucleosides salvage II]
1. H+ + H2O + cytidine => uridine + ammonium (EC 3.5.4.5; CYTIDEAM2-RXN)
   enzyme: cytidine deaminase, encoded by Bol033599, Bol033602, Bol033596, Bol033603, Bol007870, Bol022737, Bol020924
2. uridine + H2O => D-ribofuranose + uracil (EC 3.2.2.3; URIDINE-NUCLEOSIDASE-RXN)
   enzyme: uridine nucleosidase, encoded by Bol027046, Bol011724, Bol033355, Bol039749, Bol031844
[pyrimidine nucleobases salvage I]
3. 5-phospho-α-D-ribose 1-diphosphate + uracil => diphosphate + UMP (EC 2.4.2.9; URACIL-PRIBOSYLTRANS-RXN)
   enzyme: uracil phosphoribosyltransferase, encoded by Bol039644, Bol025159, Bol043489, Bol032223, Bol030801, Bol038338, Bol031146, Bol042865, Bol006254, Bol017226, Bol005373
[pyrimidine ribonucleosides salvage I]
4. uridine + ATP => H+ + UMP + ADP (EC 2.7.1.48; URIDINEKIN-RXN)
   enzyme: uridine kinase, encoded by Bol039644, Bol024962, Bol043489, Bol032223, Bol040794, Bol030801, Bol031146, Bol014818, Bol039402, Bol043315, Bol042865, Bol006254
   follows step 1
5. cytidine + ATP => CMP + ADP + H+ (EC 2.7.1.48, 2.7.1.213; CYTIKIN-RXN)
   no enzyme is linked to this step in the database
[UTP and CTP de novo biosynthesis]
6. ATP + UMP => ADP + UDP (EC 2.7.4.22, 2.7.4.14; RXN-12002)
   enzyme: UMP kinase, encoded by Bol044521, Bol022879, Bol032458, Bol022293, Bol039515
7. ATP + UDP => ADP + UTP (EC 2.7.4.6; UDPKIN-RXN)
   no enzyme is linked to this step in the database
8. ATP + UTP + L-glutamine + H2O => 2 H+ + ADP + phosphate + CTP + L-glutamate (EC 6.3.4.2; CTPSYN-RXN)
   enzyme: CTP synthetase, encoded by Bol027396, Bol035485, Bol010282, Bol016565, Bol024339, Bol007337, Bol028342
[CMP phosphorylation]
9. ATP + CMP <=> ADP + CDP (EC 2.7.4.14, 2.7.4.25; RXN-11832)
   enzyme: CMP kinase, encoded by Bol044521, Bol032458, Bol022293, Bol039515
10. ATP + CDP => ADP + CTP (EC 2.7.4.6; CDPKIN-RXN)
   no enzyme is linked to this step in the database

Genes (40): Bol033599, Bol033602, Bol033596, Bol033603, Bol007870, Bol022737, Bol020924, Bol027046, Bol011724, Bol033355, Bol039749, Bol031844, Bol039644, Bol025159, Bol043489, Bol032223, Bol030801, Bol038338, Bol031146, Bol042865, Bol006254, Bol017226, Bol005373, Bol024962, Bol040794, Bol014818, Bol039402, Bol043315, Bol044521, Bol022879, Bol032458, Bol022293, Bol039515, Bol027396, Bol035485, Bol010282, Bol016565, Bol024339, Bol007337, Bol028342

Identifier: PWY-7196
Pathway class: Pyrimidine Nucleotide Salvage
Sub-pathways: CMP phosphorylation; UTP and CTP de novo biosynthesis; pyrimidine nucleobases salvage I; pyrimidine ribonucleosides salvage I; pyrimidine ribonucleosides salvage II
Linked pathways: cytidine -> transport
Evidence in the reference record: computational

Summary (from the reference record of this pathway):
General Background The essential ribonucleoside triphosphates (UTP and CTP) can be synthesized either de novo (see superpathway of pyrimidine ribonucleotides de novo biosynthesis) or by utilizing free pyrimidine bases (uracil and cytosine) or their nucleosides (uridine and cytidine) by importing them from the environment. Both free bases and nucleosides can be imported into the cell by specialized transporters [PMID 8982282, 22616996, 22857534]. On the other hand, nucleotides (which are phosphorylated) can not be imported due to their negative charge, and thus can not be salvaged from the environment. Salvage is very important for many types of organisms and cells. Studies with the plant Arabidopsis thaliana showed that uracil salvage is necessary for early development [PMID 19563437] and that uridine salvage plays a crucial role in photoassimilate allocation and partioning [PMID 21828290]. The inability to salvage uracil caused a light-dependent dramatic pale-green to albino phenotype, dwarfism and the inability to produce viable progeny in loss-of-function mutants [PMID 19563437]. In mammals it is generally accepted that only the liver and kidney maintain de novo pyrimidine and purine synthesis, and supply other tissues and organs, including the brain, with pyrimidine nucleosides (mainly uridine) and purine nucleosides and bases for nucleotide synthesis [PMID 11782482, 15772079, 16769123]. Any of the pyrimidine bases and pyrimidine nucleosides can in theory serve as a total source of pyrimidine for ribonucleoside triphosphates biosynthesis (and subsequently for deoxyribonucleoside triphosphates synthesis). It is well documented that yeast prefer to salvage nucleobases, while animals prefer the salvage of nucleosides. About This Pathway This superpathway combines multiple routes in which some organisms (including bacteria, yeast and plants) can salvage the pyrimidine ribonucleosides cytidine and uridine and convert them to the ribonucleotide UMP, which can serve as a precursor for the synthesis of all other pyrimidine nucleotides. Since most of the salvage enzymes have higher activity with uridine, most of the available cytidine is coverted to uridine by cytidine deaminase, EC 3.5.4.5, cytidine deaminase. Uridine is then converted to UMP in one of two routes. In the first route, this transformation is achieved in a single step by the enzyme uridine kinase (EC 2.7.1.48). In most organisms this enzyme is also active with cytidine, and thus can form CMP as well (although this has not been shown yet for the plant enzymes). In the second route, uridine is first hydrolyzed to the nucleobase uracil by uridine nucleosidase (EC 3.2.2.3), and the nucleobase is phosphoribosylated to UMP by the enzyme uracil phosphoribosyltransferase (EC 2.4.2.9). Mammals have not been included in this superpathway, since they do not have the enzyme uridine nucleosidase and thus can not convert uridine to uracil. They do utilize a nucleoside kinase-based pathway (see pyrimidine nucleobases salvage I).
